Biotin metabolism - Lactococcus cremoris subsp. cremoris KW2
KEGG pathway llw00780
Organism: Lactococcus cremoris subsp. cremoris KW2 (Prokaryotes > Bacteria > Bacilli > Lactococcus)
The steps and any description are KEGG's general ones. This genome's genes are matched to them by orthology.
Class: Metabolism > Metabolism of cofactors and vitamins

## Pimeloyl-ACP biosynthesis, BioC-BioH pathway, malonyl-ACP => pimeloyl-ACP (module M00572, partly present)
(1) Malonyl-[acyl-carrier protein] => Malonyl-[acp] methyl ester. Reaction R09543. No gene is listed for this step.
(2) Malonyl-[acp] methyl ester => 3-Ketoglutaryl-[acp] methyl ester. Malonyl-[acp] methyl ester + Malonyl-[acyl-carrier protein] <=> 3-Ketoglutaryl-[acp] methyl ester + CO2 + Acyl-carrier protein (R10115, EC 2.3.1.179). Catalysed by 3-oxoacyl-[acyl-carrier-protein] synthase II: fabF (kw2_0725).
(3) 3-Ketoglutaryl-[acp] methyl ester => 3-Hydroxyglutaryl-[acp] methyl ester. 3-Ketoglutaryl-[acp] methyl ester + NADPH + H+ <=> 3-Hydroxyglutaryl-[acp] methyl ester + NADP+ (R10116, EC 1.1.1.100). Catalysed by 3-oxoacyl-[acyl-carrier protein] reductase: fabG (kw2_0724), kw2_0744, kw2_1337, kw2_1765.
(4) 3-Hydroxyglutaryl-[acp] methyl ester => Enoylglutaryl-[acp] methyl ester. 3-Hydroxyglutaryl-[acp] methyl ester <=> Enoylglutaryl-[acp] methyl ester + H2O (R10117, EC 4.2.1.59). Catalysed by 3-hydroxyacyl-[acyl-carrier-protein] dehydratase: kw2_0533, fabZ (kw2_0727).
(5) Enoylglutaryl-[acp] methyl ester => Glutaryl-[acp] methyl ester. Enoylglutaryl-[acp] methyl ester + NADPH + H+ <=> Glutaryl-[acp] methyl ester + NADP+ (R10118, EC 1.3.1.10). Catalysed by enoyl-[acyl-carrier protein] reductase I: kw2_0534.
(6) Glutaryl-[acp] methyl ester => 3-Ketopimeloyl-[acp] methyl ester. Glutaryl-[acp] methyl ester + Malonyl-[acyl-carrier protein] <=> 3-Ketopimeloyl-[acp] methyl ester + CO2 + Acyl-carrier protein (R10119, EC 2.3.1.179). Catalysed by 3-oxoacyl-[acyl-carrier-protein] synthase II: fabF.
(7) 3-Ketopimeloyl-[acp] methyl ester => 3-Hydroxypimeloyl-[acp] methyl ester. 3-Ketopimeloyl-[acp] methyl ester + NADPH + H+ <=> 3-Hydroxypimeloyl-[acp] methyl ester + NADP+ (R10120, EC 1.1.1.100). Catalysed by 3-oxoacyl-[acyl-carrier protein] reductase: fabG, kw2_0744, kw2_1337, kw2_1765.
(8) 3-Hydroxypimeloyl-[acp] methyl ester => Enoylpimeloyl-[acp] methyl ester. 3-Hydroxypimeloyl-[acp] methyl ester <=> Enoylpimeloyl-[acp] methyl ester + H2O (R10121, EC 4.2.1.59). Catalysed by 3-hydroxyacyl-[acyl-carrier-protein] dehydratase: kw2_0533, fabZ.
(9) Enoylpimeloyl-[acp] methyl ester => Pimeloyl-[acyl-carrier protein] methyl ester. Enoylpimeloyl-[acp] methyl ester + NADPH + H+ <=> Pimeloyl-[acyl-carrier protein] methyl ester + NADP+ (R10122, EC 1.3.1.10). Catalysed by enoyl-[acyl-carrier protein] reductase I: kw2_0534.
(10) Pimeloyl-[acyl-carrier protein] methyl ester => Pimeloyl-[acyl-carrier protein]. Reaction R09725. No gene is listed for this step.

## Further reactions
- Biotin => Biotinyl-5'-AMP. ATP + Biotin <=> Diphosphate + Biotinyl-5'-AMP (R01074, EC 6.3.4.15). Catalysed by BirA family transcriptional regulator, biotin operon repressor / biotin---[acetyl-CoA-carboxylase] ligase: kw2_1759, kw2_1963.
- Biotinyl-5'-AMP => Holo-[carboxylase]. Biotinyl-5'-AMP + Apo-[carboxylase] <=> AMP + Holo-[carboxylase] (R05145, EC 6.3.4.15). Catalysed by BirA family transcriptional regulator, biotin operon repressor / biotin---[acetyl-CoA-carboxylase] ligase: kw2_1759, kw2_1963.
